Streptomycin biosynthesis - Idiomarina sp. X4
KEGG pathway idi00521
Organism: Idiomarina sp. X4 (Prokaryotes > Bacteria > other Gammaproteobacteria > Idiomarina)
Genes are placed on KEGG's reference pathway by orthology. The organism may not use every step.
Class: Metabolism > Biosynthesis of other secondary metabolites

Streptomycin is an aminocyclitol-aminoglycoside antibiotic produced by Streptomyces griseus. Streptomycin consists of aminocyclitol (streptidine), 6-deoxyhexose (streptose), and N-methyl-L-glucosamine moieties, which are formed by independent biosynthetic pathways. All of the moieties are derived from D-glucose. The streptidine moiety is synthesized via myo-inositol, which is then oxidized at C-1 and transaminated to give scyllo-inosamine. After phosphorylation, the compound is transamidinated by arginine. The same procedure is repeated at the C-3 position. The streptose moiety is made from D-glucose via a dTDP-glucose pathway. The exact biosynthetic route for the N-methyl-L-glucosamine moiety is unknown, though the biosynthetic gene cluster have been proposed.

dTDP-L-Rha biosynthesis, Glc-1P => dTDP-L-Rha (module M00793, partly present)
Step 1: D-Glucose 1-phosphate => dTDP-glucose. dTTP + D-Glucose 1-phosphate <=> Diphosphate + dTDP-glucose (R02328, EC 2.7.7.24). Catalysed by glucose-1-phosphate thymidylyltransferase: rfbA (CWC33_02975).
Step 2: dTDP-glucose => dTDP-4-oxo-6-deoxy-D-glucose. dTDP-glucose <=> dTDP-4-oxo-6-deoxy-D-glucose + H2O (R06513, EC 4.2.1.46). Catalysed by dTDP-glucose 4,6-dehydratase: rfbB (CWC33_02980).
Step 3: dTDP-4-oxo-6-deoxy-D-glucose => dTDP-4-dehydro-beta-L-rhamnose. Reaction R06514. No gene is listed for this step.
Step 4: dTDP-4-dehydro-beta-L-rhamnose => dTDP-L-rhamnose. Reaction R02777. No gene is listed for this step.

Further reactions
  D-Glucose 1-phosphate <=> D-Glucose 6-phosphate (R08639, EC 5.4.2.2). Catalysed by phosphoglucomutase: CWC33_11010.
  1D-myo-Inositol 3-phosphate => myo-Inositol. 1D-myo-Inositol 3-phosphate + H2O <=> myo-Inositol + Orthophosphate (R01187, EC 3.1.3.25). Catalysed by myo-inositol-1(or 4)-monophosphatase: CWC33_08325.

Compounds on the reference map, across all species
D-Glucose; D-Glucose 6-phosphate; D-Glucose 1-phosphate; myo-Inositol; Streptomycin; dTDP-4-dehydro-beta-L-rhamnose; 2,4,6/3,5-Pentahydroxycyclohexanone; dTDP-glucose; Streptidine 6-phosphate; Streptomycin 6-phosphate; 1-Amino-1-deoxy-scyllo-inositol; Dihydrostreptomycin 6-phosphate; 1-Amino-1-deoxy-scyllo-inositol 4-phosphate; 1-Guanidino-1-deoxy-scyllo-inositol 4-phosphate; 1D-1-Guanidino-3-amino-1,3-dideoxy-scyllo-inositol; dTDP-L-rhamnose; dTDP-L-dihydrostreptose; 1D-myo-Inositol 3-phosphate; 1-Guanidino-1-deoxy-scyllo-inositol; 1D-1-Guanidino-1-deoxy-3-dehydro-scyllo-inositol; O-(1->4)-alpha-L-Dihydrostreptosyl-streptidine 6-phosphate; NDP-N-methyl-L-glucosamine; N1-Amidinostreptamine 6-phosphate; dTDP-4-oxo-6-deoxy-D-glucose

Related pathways
  Polyketide sugar unit biosynthesis
